One subsystem of EMBL GEMs Paenibacillus macerans 8244, a genome-scale metabolic model of Paenibacillus macerans 8244: 22 reactions and 32 genes.
The model file names no subsystems; reactions are grouped by the subsystem or pathway that their identifiers have in BiGG, VMH, KEGG or MetaCyc, so a group may be only a fragment of its pathway.

1. Alcohol dehydrogenase (ethanol, NADP), EC 1.1.1.1, 1.1.1.184, 1.1.1.2
   Ethanol + Nicotinamide adenine dinucleotide phosphate ⇌ Acetaldehyde + H+ + Nicotinamide adenine dinucleotide phosphate - reduced  (cytosol)
   Genes: DYE26_RS24285 [WP_036618561_1] or DYE26_RS27910 [WP_036619604_1]

2. Enolase, EC 4.2.1.11
   D-Glycerate 2-phosphate ⇌ H2O + Phosphoenolpyruvate  (cytosol)
   Genes: eno [WP_036627073_1]

3. Pyruvate kinase, EC 2.7.1.40
   ADP + H+ + Phosphoenolpyruvate → ATP + Pyruvate  (cytosol)
   Genes: pyk [WP_036624399_1] or pyk [WP_036626737_1]

4. L-lactate dehydrogenase, EC 1.1.1.27
   L-Lactate + Nicotinamide adenine dinucleotide ⇌ H+ + Nicotinamide adenine dinucleotide - reduced + Pyruvate  (cytosol)
   Genes: WP_036623034.1

5. Pyruvate dehydrogenase, EC 2.3.1.12
   Coenzyme A + Nicotinamide adenine dinucleotide + Pyruvate → Acetyl-CoA + CO2 + Nicotinamide adenine dinucleotide - reduced  (cytosol)
   Genes: (lpdA [WP_036623095_1] and DYE26_RS06685 [WP_036623097_1] and DYE26_RS06690 [WP_036623099_1]) or (lpdA [WP_036623095_1] and DYE26_RS06685 [WP_036623097_1] and DYE26_RS06690 [WP_036623099_1] and pdhA [WP_036623100_1])

6. Pyruvate-ferredoxin oxidoreductase, EC 1.2.7.1, 1.2.7.11
   Coenzyme A + Pyruvate + 2 Oxidized ferredoxin → Acetyl-CoA + CO2 + H+ + 2 Reduced ferredoxin  (cytosol)

7. Phosphoenolpyruvate synthase, EC 2.7.9.2
   ATP + H2O + Pyruvate → AMP + 2 H+ + Phosphoenolpyruvate + Phosphate  (cytosol)
   Genes: ppsA [WP_036622924_1]

8. Glycine-cleavage complex, EC 1.8.1.4
   Nicotinamide adenine dinucleotide + Dihydrolipolprotein → H+ + Nicotinamide adenine dinucleotide - reduced + Lipoylprotein  (cytosol)
   Genes: lpdA [WP_036623095_1] or lpdA [WP_036624326_1]

9. Phosphoglycerate mutase, EC 5.4.2.12
   D-Glycerate 2-phosphate ⇌ 3-Phospho-D-glycerate  (cytosol)
   Genes: DYE26_RS30075 [WP_036620199_1] or gpmA [WP_036622146_1] or gltC [WP_036628467_1]

10. Fructose-bisphosphate aldolase, EC 4.1.2.13
   D-Fructose 1,6-bisphosphate ⇌ Dihydroxyacetone phosphate + Glyceraldehyde 3-phosphate  (cytosol)
   Genes: DYE26_RS22470 [WP_036618005_1] or fba [WP_036624511_1]

11. Triose-phosphate isomerase, EC 5.3.1.1
   Dihydroxyacetone phosphate ⇌ Glyceraldehyde 3-phosphate  (cytosol)
   Genes: tpiA [WP_036627077_1]

12. Glyceraldehyde-3-phosphate dehydrogenase, EC 1.2.1.59
   Glyceraldehyde 3-phosphate + Nicotinamide adenine dinucleotide + Phosphate ⇌ 3-Phospho-D-glyceroyl phosphate + H+ + Nicotinamide adenine dinucleotide - reduced  (cytosol)
   Genes: gap [WP_036627081_1]

13. Fructose-bisphosphatase, EC 3.1.3.11
   D-Fructose 1,6-bisphosphate + H2O → D-Fructose 6-phosphate + Phosphate  (cytosol)
   Genes: glpX [WP_036624496_1]

14. Phosphofructokinase, EC 2.7.1.11
   ATP + D-Fructose 6-phosphate → ADP + D-Fructose 1,6-bisphosphate + H+  (cytosol)
   Genes: pfkA [WP_036624269_1]

15. Glucose-6-phosphate isomerase, EC 5.3.1.9
   D-Glucose 6-phosphate ⇌ D-Fructose 6-phosphate  (cytosol)
   Genes: DYE26_RS15075 [WP_036625100_1]

16. Glucose-6-phosphate phosphatase, EC 3.1.3.9
   D-Glucose 6-phosphate + H2O → D-Glucose + Phosphate  (cytosol)
   Genes: DYE26_RS10870 [WP_036624053_1] or DYE26_RS16320 [WP_036625513_1]

17. Hexokinase (D-glucose:ATP), EC 2.7.1.2
   ATP + D-Glucose → ADP + D-Glucose 6-phosphate + H+  (cytosol)
   Genes: DYE26_RS10220 [WP_036623956_1] or DYE26_RS17065 [WP_036625707_1] or DYE26_RS22160 [WP_036627146_1]

18. 1,4-alpha-glucan branching enzyme (glycogen -> bglycogen), EC 2.4.1.18
   Glycogen → Branching glycogen  (cytosol)
   Genes: glgB [WP_036623061_1]

19. Glycogen debranching enzyme (bglycogen -> glycogen), EC 2.4.1.18
   Branching glycogen → Glycogen  (cytosol)

20. Glycogen phosphorylase
   Glycogen + Phosphate → D-Glucose 1-phosphate  (cytosol)
   Genes: glgB [WP_036623061_1] or glgP [WP_036625580_1] or DYE26_RS20015 [WP_082207952_1]

21. Glucose-1-phosphate adenylyltransferase, EC 2.7.7.27
   ATP + D-Glucose 1-phosphate + H+ → ADPglucose + Diphosphate  (cytosol)
   Genes: galU [WP_036619427_1] or DYE26_RS06550 [WP_036623062_1]

22. Glycogen synthase (ADPGlc), EC 2.4.1.21
   ADPglucose → ADP + Glycogen + H+  (cytosol)
   Genes: bshA [WP_036622003_1] or glgA [WP_036623059_1]

Subsystem: Glycolysis / Gluconeogenesis